MapMan bin: RNA processing > organelle machinery > RNA modification > C-to-U RNA editing > PPR-type RNA editing factor activities > RNA editing factor (PPME)
Species: Beta vulgaris subsp. vulgaris
Database: MapMan bin assignment (MapMan store resource 534)
Identifier: 16.6.2.2.4.58
Parent bin: RNA processing > organelle machinery > RNA modification > C-to-U RNA editing > PPR-type RNA editing factor activities

Genes assigned to this bin (1):
- bv_013470_jifm
